Organism: Medicago truncatula
Source: MapMan bin assignment (PLAZA 5.0)

Genes assigned to this bin (3):
- Medtr4g078860
- Medtr4g088375
- Medtr2g014490

MapMan bin: Chromatin organisation > nucleosome remodeling > ISWI chromatin remodeling complexes > ISWI-CRA complex > component RINGLET/RLT
Identifier: 12.4.2.3.1
Parent bin: Chromatin organisation > nucleosome remodeling > ISWI chromatin remodeling complexes > ISWI-CRA complex
